Trehalose biosynthesis in Halococcus salifodinae DSM 8989

Class: Glycan biosynthesis. Proteins placed by automatic annotation (unreviewed entries).

Member: trehalose-phosphatase (EC 3.1.3.12). Genes: C450_12885 (M0MZ98)
  alpha,alpha-trehalose 6-phosphate + H2O = alpha,alpha-trehalose + phosphate [RHEA:23420]
